MapMan bin: RNA processing > messenger ribonucleoparticle (mRNP) export > TREX/THO mRNP trafficking complex > regulatory mRNA export factor (ZC11A)
Species: Lactuca sativa
Database: MapMan bin assignment (PLAZA 5.0)
Identifier: 16.10.1.6
Parent bin: RNA processing > messenger ribonucleoparticle (mRNP) export > TREX/THO mRNP trafficking complex

Genes assigned to this bin (3):
- Lsat_1_v5_gn_4_26121
- Lsat_1_v5_gn_7_45801
- Lsat_1_v5_gn_8_34141
